A KEGG organism pathway
Organism: Ricinus communis (castor bean) (Eukaryotes > Plants > Eudicots > Spurge family)
The steps and any description are KEGG's general ones. This genome's genes are matched to them by orthology.

[Reaction sequence 1 (genes listed for only part of it)]
(1) L-Methionine => S-Adenosyl-L-methionine. Orthophosphate + Diphosphate + S-Adenosyl-L-methionine <=> ATP + L-Methionine + H2O (R00177, EC 2.5.1.6). Catalysed by S-adenosylmethionine synthetase: 8261334, 8265897, 8274952, 8275224, 8283996.
(2) S-Adenosyl-L-methionine => Nicotianamine. 3 S-Adenosyl-L-methionine <=> 3 5'-Methylthioadenosine + Nicotianamine (R00075, EC 2.5.1.43). Catalysed by nicotianamine synthase: 8258799, 8261713, 8261714, 8269821.
(3) Nicotianamine => 3''-Deamino-3''-oxonicotianamine. Reaction R07277. No gene is listed for this step.
(4) 3''-Deamino-3''-oxonicotianamine => 2'-Deoxymugineic acid. 2'-Deoxymugineic acid + NAD+ <=> 3''-Deamino-3''-oxonicotianamine + NADH + H+ (R07141, EC 1.1.1.285). Catalysed by 3''-deamino-3''-oxonicotianamine reductase: 8268142, 8268143, 8270375, 8270376, 8283448. Alternatively: 2'-Deoxymugineic acid + NADP+ <=> 3''-Deamino-3''-oxonicotianamine + NADPH + H+ (R07142, EC 1.1.1.285). Catalysed by 3''-deamino-3''-oxonicotianamine reductase: 8268142, 8268143, 8270375, 8270376, 8283448.
(5) 2'-Deoxymugineic acid => Mugineic acid. Reaction R07185. No gene is listed for this step.
(6) Mugineic acid => 3-Epihydroxymugineic acid. Reaction R07186. No gene is listed for this step.
(7) From the product of step 4: 2'-Deoxymugineic acid => 3-Epihydroxy-2'-deoxymugineic acid. Reaction R07187. No gene is listed for this step.
(8) 3-Epihydroxy-2'-deoxymugineic acid => 3-Epihydroxymugineic acid. Reaction R12826. No gene is listed for this step.

[Further reactions]
(S)-2,3-Epoxysqualene <=> beta-Amyrin (R06469, EC 5.4.99.39). Catalysed by beta-amyrin synthase: 8259939, 8259940.
beta-Amyrin => Oleanolic acid. beta-Amyrin + 3 Oxygen + 3 [Reduced NADPH---hemoprotein reductase] <=> Oleanolic acid + 3 [Oxidized NADPH---hemoprotein reductase] + 4 H2O (R10924, EC 1.14.14.126). Catalysed by beta-amyrin 28-monooxygenase: 8260767, 8262747, 8281375, 8282082, 8282102, 8282886, 8283916, 8283918.
(+)-Pinoresinol => Lariciresinol. Lariciresinol + NADP+ <=> (+)-Pinoresinol + NADPH + H+ (R10225, EC 1.23.1.1). Catalysed by pinoresinol/lariciresinol reductase: 8284632, 8284633.
Lariciresinol => Secoisolariciresinol. Secoisolariciresinol + NADP+ <=> Lariciresinol + NADPH + H+ (R10226, EC 1.23.1.2). Catalysed by pinoresinol/lariciresinol reductase: 8284632, 8284633.
(-)-Pinoresinol => (-)-Lariciresinol. (-)-Lariciresinol + NADP+ <=> (-)-Pinoresinol + NADPH + H+ (R10227, EC 1.23.1.3). Catalysed by pinoresinol/lariciresinol reductase: 8284632, 8284633.
(-)-Lariciresinol => (+)-Secoisolariciresinol. (+)-Secoisolariciresinol + NADP+ <=> (-)-Lariciresinol + NADPH + H+ (R10228, EC 1.23.1.4). Catalysed by pinoresinol/lariciresinol reductase: 8284632, 8284633.
cis-beta-D-Glucosyl-2-hydroxycinnamate => cis-2-Hydroxycinnamate. cis-beta-D-Glucosyl-2-hydroxycinnamate + H2O <=> cis-2-Hydroxycinnamate + D-Glucose (R04998, EC 3.2.1.21). Catalysed by beta-glucosidase: 8259856, 8259860, 8263453, 8264733, 8266333, 8268541, 8270581, 8272658, 8278007, 8289199; beta-glucosidase: 8276364, 8281988, 8281990, 8282390, 8285423; beta-glucosidase: 8261632, 8280684, 8284233.
Feruloyl-CoA => 6-Hydroxyferuloyl-CoA. Feruloyl-CoA + 2-Oxoglutarate + Oxygen <=> 6-Hydroxyferuloyl-CoA + Succinate + CO2 (R11549, EC 1.14.11.61). Catalysed by feruloyl-CoA 6-hydroxylase: 8282975, 8282976, 8282977, 8282978.
Scopoletin => Scopolin. UDP-glucose + Scopoletin <=> UDP + Scopolin (R03594, EC 2.4.1.128). Catalysed by scopoletin glucosyltransferase: 8288156, 8288157, 8288158, 8288160, 8288162, 8288164.
Scopoletin => Fraxetin. Scopoletin + 2-Oxoglutarate + Oxygen <=> Fraxetin + Succinate + CO2 (R12222, EC 1.14.11.60). Catalysed by scopoletin 8-hydroxylase: 107260838, 8272615.
Fraxetin => Sideretin. Fraxetin + [Reduced NADPH---hemoprotein reductase] + Oxygen <=> Sideretin + [Oxidized NADPH---hemoprotein reductase] + H2O (R12223, EC 1.14.14.164). Catalysed by fraxetin 5-hydroxylase: 8260896, 8260897, 8260900.
3-Dehydroshikimate => 3,5-Dehydroshikimate. 3-Dehydroshikimate + NADP+ <=> 3,5-Dehydroshikimate + NADPH + H+ (R12885, EC 1.1.1.25). Catalysed by 3-dehydroquinate dehydratase / shikimate dehydrogenase: 8262376, 8287192, 8288475, 8288476, 8288477.
Gallate => 1-O-Galloyl-beta-D-glucose. UDP-glucose + Gallate <=> UDP + 1-O-Galloyl-beta-D-glucose (R03297, EC 2.4.1.136). Catalysed by gallate 1-beta-glucosyltransferase: 8288107, 8288108, 8288109.

[Compounds on the reference map, across all species]
S-Adenosyl-L-methionine; Acetyl-CoA; Oxaloacetate; L-Aspartate; L-Methionine; Phosphoenolpyruvate; L-Tryptophan; L-Phenylalanine; L-Tyrosine; Malonyl-CoA; Anthranilate; Agmatine; p-Coumaroyl-CoA; Chorismate; Prephenate; Caffeoyl-CoA; Geranylgeranyl diphosphate; Feruloyl-CoA; trans-Cinnamate; trans,trans-Farnesyl diphosphate; Indole; Shikimate; Coniferyl alcohol; Squalene; Bergaptol; Xanthotoxol; (S)-2,3-Epoxysqualene; 1-O-Galloyl-beta-D-glucose; 3-(2-Hydroxyphenyl)propanoate; Gallate; Scopolin; Bergapten; Scopoletin; trans-2-Hydroxycinnamate; Xanthotoxin; Isopimpinellin; Dihydrocoumarin; 3-Dehydroshikimate; 5-Hydroxyxanthotoxin; Indoleglycerol phosphate; p-Coumaroylagmatine; Pentagalloylglucose; DIMBOA-glucoside; trans-beta-D-Glucosyl-2-hydroxycinnamate; Nicotianamine; (+)-Pinoresinol; cis-2-Hydroxycinnamate; cis-beta-D-Glucosyl-2-hydroxycinnamate; Coumarin; Zeaxanthin; Dronabinol; Cannabidiol; Gramine; Hordatine A; Hordatine B; Crocetin; Crocin; beta-Amyrin; Echinocystic acid; Ginsenoside Rg1; Quillaic acid; Angelicin; Esculetin; Fraxetin; Marmesin; Psoralen; Scoparone; Umbelliferone; Deoxypodophyllotoxin; Dihydroanhydropodorhizol; Lariciresinol; Matairesinol; Cannabidiolic acid; Podophyllotoxin; 3-Hydroxyindolin-2-one; Indolin-2-one; 2'-Deoxymugineic acid; 3''-Deamino-3''-oxonicotianamine; Mugineic acid; 3-Epihydroxymugineic acid; 3-Epihydroxy-2'-deoxymugineic acid; HBOA; DIBOA; DIBOA-glucoside; Picrocrocin; Safranal; Oleanolic acid; trans-Crocetin (beta-D-glucosyl) (beta-D-gentibiosyl) ester; TRIBOA-glucoside; Isoscopoletin; Osthenol; Demethylsuberosin; Secoisolariciresinol; Feruloylagmatine; (+)-Columbianetin; Crocetin dialdehyde; (3S)-3-Hydroxycyclocitral; Dammarenediol-II; beta-D-Glucosyl crocetin; Bis(beta-D-glucosyl) crocetin; beta-D-Gentiobiosyl crocetin; Cannabigerolate; 3,5,7-Trioxododecanoyl-CoA; 2,4-Dihydroxy-6-pentylbenzoate; (-)-Lariciresinol; (-)-Pinoresinol; (+)-Secoisolariciresinol; Ginsenoside Rb1; Protopanaxadiol; Protopanaxatriol; Ginsenoside Rd; Ginsenoside Rg3; Ginsenoside F2; Ginsenoside F1; beta-Citraurin; Bursehernin; (-)-5'-Demethylyatein; Pluviatolide; 6-Hydroxyferuloyl-CoA; 3-(Aminomethyl)indole; (1H-Indol-3-yl)-N-methylmethanamine; Delta9-Tetrahydrocannabinolate; Sideretin; 2,4-Dihydroxycinnamoyl-CoA; Ginsenoside C-K; (20S)-Ginsenoside Rh2; Ginsenoside Rh1; Bergamottin; Epoxybergamottin; 6',7'-Dihydroxybergamottin; 3,5-Dehydroshikimate; 5,8-Dihydroxypsoralen; 8-Hydroxybergapten; 6,7,8-Trihydroxycoumarin; Quillaic acid 3-O-beta-D-glucuronide; Quillaic acid 3-O-beta-D-galactosyl-1,2-beta-D-glucuronide; Quillaic acid 3-O-beta-D-xylosyl-1,3-(beta-D-galactosyl-1,2)-beta-D-glucuronide; Quillaic acid 3-O-alpha-L-rhamnosyl-1,3-(beta-D-galactosyl-1,2)-beta-D-glucuronide; Quillaic acid 3-O-beta-D-xylosyl-1,3-(beta-D-galactosyl-1,2)-beta-D-glucuronide-28-O-beta-D-fucoside; Quillaic acid 3-O-alpha-L-rhamnosyl-1,3-(beta-D-galactosyl-1,2)-beta-D-glucuronide-28-O-beta-D-fucoside; Quillaic acid 3-O-beta-D-xylosyl-1,3-(beta-D-galactosyl-1,2)-beta-D-glucuronide-28-O-alpha-L-rhamnosyl-1,2-beta-D-fucoside; Quillaic acid 3-O-alpha-L-rhamnosyl-1,3-(beta-D-galactosyl-1,2)-beta-D-glucuronide-28-O-alpha-L-rhamnosyl-1,2-beta-D-fucoside; Quillaic acid 3-O-beta-D-xylosyl-1,3-(beta-D-galactosyl-1,2)-beta-D-glucuronide-28-O-beta-D-xylosyl-1,4-alpha-L-rhamnosyl-1,2-beta-D-fucoside; Quillaic acid 3-O-alpha-L-rhamnosyl-1,3-(beta-D-galactosyl-1,2)-beta-D-glucuronide-28-O-beta-D-xylosyl-1,4-alpha-L-rhamnosyl-1,2-beta-D-fucoside; Quillaic acid 3-O-beta-D-xylosyl-1,3-(beta-D-galactosyl-1,2)-beta-D-glucuronide-28-O-beta-D-xylosyl-1,3-beta-D-xylosyl-1,4-alpha-L-rhamnosyl-1,2-beta-D-fucoside; Quillaic acid 3-O-alpha-L-rhamnosyl-1,3-(beta-D-galactosyl-1,2)-beta-D-glucuronide-28-O-beta-D-xylosyl-1,3-beta-D-xylosyl-1,4-alpha-L-rhamnosyl-1,2-beta-D-fucoside; Quillaic acid 3-O-beta-D-xylosyl-1,3-(beta-D-galactosyl-1,2)-beta-D-glucuronide-28-O-beta-D-apiosyl-1,3-beta-D-xylosyl-1,4-alpha-L-rhamnosyl-1,2-beta-D-fucoside; Quillaic acid 3-O-alpha-L-rhamnosyl-1,3-(beta-D-galactosyl-1,2)-beta-D-glucuronide-28-O-beta-D-apiosyl-1,3-beta-D-xylosyl-1,4-alpha-L-rhamnosyl-1,2-beta-D-fucoside; Quillaic acid 3-O-beta-D-xylosyl-1,3-(beta-D-galactosyl-1,2)-beta-D-glucuronide 28-O-beta-D-apiosyl-1,3-beta-D-xylosyl-1,4-(beta-D-glucosyl-1,3)-alpha-L-rhamnosyl-1,2-(alpha-L-rhamnosyl-1,3)-4-O-acetyl-beta-D-fucoside

The pathway described above: Biosynthesis of various plant secondary metabolites - Ricinus communis (castor bean)
KEGG pathway rcu00999
Class: Metabolism > Biosynthesis of other secondary metabolites

[Related pathways]
Glycolysis / Gluconeogenesis; Citrate cycle (TCA cycle); Cysteine and methionine metabolism; Phenylalanine, tyrosine and tryptophan biosynthesis; Terpenoid backbone biosynthesis; Phenylpropanoid biosynthesis
